# Lysine biosynthesis - Microcella humidisoli
KEGG pathway mhum00300
Organism: Microcella humidisoli (Prokaryotes > Bacteria > Actinomycetota > Microcella)
Derived from the reference map by orthology, which does not show that the pathway is active here.
Class: Metabolism > Amino acid metabolism

## Lysine biosynthesis, succinyl-DAP pathway, aspartate => lysine (module M00016, complete in this genome)
1) L-Aspartate => 4-Phospho-L-aspartate. ATP + L-Aspartate <=> ADP + 4-Phospho-L-aspartate (R00480, EC 2.7.2.4). Catalysed by aspartate kinase: NNL39_03375.
2) 4-Phospho-L-aspartate => L-Aspartate 4-semialdehyde. L-Aspartate 4-semialdehyde + Orthophosphate + NADP+ <=> 4-Phospho-L-aspartate + NADPH + H+ (R02291, EC 1.2.1.11). Catalysed by aspartate-semialdehyde dehydrogenase: NNL39_03370.
3) L-Aspartate 4-semialdehyde => (2S,4S)-4-Hydroxy-2,3,4,5-tetrahydrodipicolinate. L-Aspartate 4-semialdehyde + Pyruvate <=> (2S,4S)-4-Hydroxy-2,3,4,5-tetrahydrodipicolinate + H2O (R10147, EC 4.3.3.7). Catalysed by 4-hydroxy-tetrahydrodipicolinate synthase: dapA (NNL39_10320).
4) (2S,4S)-4-Hydroxy-2,3,4,5-tetrahydrodipicolinate => 2,3,4,5-Tetrahydrodipicolinate. 2,3,4,5-Tetrahydrodipicolinate + NAD+ + H2O <=> (2S,4S)-4-Hydroxy-2,3,4,5-tetrahydrodipicolinate + NADH + H+ (R04198, EC 1.17.1.8). Catalysed by 4-hydroxy-tetrahydrodipicolinate reductase: dapB (NNL39_10280). Alternatively: 2,3,4,5-Tetrahydrodipicolinate + NADP+ + H2O <=> (2S,4S)-4-Hydroxy-2,3,4,5-tetrahydrodipicolinate + NADPH + H+ (R04199, EC 1.17.1.8). Catalysed by 4-hydroxy-tetrahydrodipicolinate reductase: dapB.
5) 2,3,4,5-Tetrahydrodipicolinate => N-Succinyl-2-L-amino-6-oxoheptanedioate. Succinyl-CoA + 2,3,4,5-Tetrahydrodipicolinate + H2O <=> CoA + N-Succinyl-2-L-amino-6-oxoheptanedioate (R04365, EC 2.3.1.117). Catalysed by 2,3,4,5-tetrahydropyridine-2,6-dicarboxylate N-succinyltransferase: dapD (NNL39_08495).
6) N-Succinyl-2-L-amino-6-oxoheptanedioate <=> N-Succinyl-LL-2,6-diaminoheptanedioate. N-Succinyl-LL-2,6-diaminoheptanedioate + 2-Oxoglutarate <=> N-Succinyl-2-L-amino-6-oxoheptanedioate + L-Glutamate (R04475, EC 2.6.1.17). Catalysed by acetylornithine/N-succinyldiaminopimelate aminotransferase: NNL39_10485; N-succinyldiaminopimelate aminotransferase: NNL39_08765.
7) N-Succinyl-LL-2,6-diaminoheptanedioate => LL-2,6-Diaminoheptanedioate. N-Succinyl-LL-2,6-diaminoheptanedioate + H2O <=> Succinate + LL-2,6-Diaminoheptanedioate (R02734, EC 3.5.1.18). Catalysed by succinyl-diaminopimelate desuccinylase: dapE (NNL39_08500).
8) LL-2,6-Diaminoheptanedioate <=> meso-2,6-Diaminoheptanedioate (R02735, EC 5.1.1.7). Catalysed by diaminopimelate epimerase: dapF (NNL39_10380).
9) meso-2,6-Diaminoheptanedioate => L-Lysine. meso-2,6-Diaminoheptanedioate <=> L-Lysine + CO2 (R00451, EC 4.1.1.20). Catalysed by diaminopimelate decarboxylase: lysA (NNL39_00685).

## Further reactions
- 2-Oxoadipate <=> L-2-Aminoadipate. L-2-Aminoadipate + 2-Oxoglutarate <=> 2-Oxoadipate + L-Glutamate (R01939, EC 2.6.1.39). Catalysed by 2-aminoadipate transaminase: NNL39_05105.
- meso-2,6-Diaminoheptanedioate => UDP-N-acetylmuramoyl-L-alanyl-gamma-D-glutamyl-meso-2,6-diaminopimelate. ATP + UDP-N-acetylmuramoyl-L-alanyl-D-glutamate + meso-2,6-Diaminoheptanedioate <=> ADP + Orthophosphate + UDP-N-acetylmuramoyl-L-alanyl-gamma-D-glutamyl-meso-2,6-diaminopimelate (R02788, EC 6.3.2.13). Catalysed by UDP-N-acetylmuramoyl-L-alanyl-D-glutamate--2,6-diaminopimelate ligase: NNL39_11115.
- UDP-N-acetylmuramoyl-L-alanyl-gamma-D-glutamyl-meso-2,6-diaminopimelate => UDP-N-acetylmuramoyl-L-alanyl-D-glutamyl-6-carboxy-L-lysyl-D-alanyl-D-alanine. ATP + UDP-N-acetylmuramoyl-L-alanyl-gamma-D-glutamyl-meso-2,6-diaminopimelate + D-Alanyl-D-alanine <=> ADP + Orthophosphate + UDP-N-acetylmuramoyl-L-alanyl-D-glutamyl-6-carboxy-L-lysyl-D-alanyl-D-alanine (R04617, EC 6.3.2.10). Catalysed by UDP-N-acetylmuramoyl-tripeptide--D-alanyl-D-alanine ligase: NNL39_01600.
- L-Homoserine <=> L-Aspartate 4-semialdehyde. L-Homoserine + NAD+ <=> L-Aspartate 4-semialdehyde + NADH + H+ (R01773, EC 1.1.1.3). Catalysed by homoserine dehydrogenase: NNL39_00680.
- L-Homoserine <=> L-Aspartate 4-semialdehyde. L-Homoserine + NADP+ <=> L-Aspartate 4-semialdehyde + NADPH + H+ (R01775, EC 1.1.1.3). Catalysed by homoserine dehydrogenase: NNL39_00680.

## Modules complete in this genome
- Lysine biosynthesis, succinyl-DAP pathway, aspartate => lysine (M00016)
